# Protein modification > phosphorylation > protein kinase (BUD32)

Organism: Cardamine hirsuta
Source: MapMan bin assignment (PLAZA 5.0)

Genes assigned to this bin (1):
- CARHR187390

Identifier: 18.4.9
Parent bin: Protein modification > phosphorylation
